# O-Antigen nucleotide sugar biosynthesis - Paenibacillus baekrokdamisoli
KEGG pathway pbk00541
Organism: Paenibacillus baekrokdamisoli (Prokaryotes > Bacteria > Bacilli > Paenibacillus)
Derived from the reference map by orthology, which does not show that the pathway is active here.
Class: Metabolism > Glycan biosynthesis and metabolism

dTDP-L-Rha biosynthesis, Glc-1P => dTDP-L-Rha (module M00793, complete in this genome)
(1) D-Glucose 1-phosphate => dTDP-glucose. dTTP + D-Glucose 1-phosphate <=> Diphosphate + dTDP-glucose (R02328, EC 2.7.7.24). Catalysed by glucose-1-phosphate thymidylyltransferase: rfbA (Back11_00300), Back11_24340.
(2) dTDP-glucose => dTDP-4-oxo-6-deoxy-D-glucose. dTDP-glucose <=> dTDP-4-oxo-6-deoxy-D-glucose + H2O (R06513, EC 4.2.1.46). Catalysed by dTDP-glucose 4,6-dehydratase: Back11_40440.
(3) dTDP-4-oxo-6-deoxy-D-glucose <=> dTDP-4-dehydro-beta-L-rhamnose (R06514, EC 5.1.3.13). Catalysed by dTDP-4-dehydrorhamnose 3,5-epimerase: Back11_40450.
(4) dTDP-4-dehydro-beta-L-rhamnose => dTDP-L-rhamnose. dTDP-L-rhamnose + NADP+ <=> dTDP-4-dehydro-beta-L-rhamnose + NADPH + H+ (R02777, EC 1.1.1.133). Catalysed by dTDP-4-dehydrorhamnose reductase: Back11_00460, Back11_40430.

UDP-ManNAc3NAcA biosynthesis, UDP-GlcNAc => UDP-ManNAc3NAcA (module M01035, partly present)
(1) UDP-N-acetyl-alpha-D-glucosamine => UDP-N-acetyl-2-amino-2-deoxy-D-glucuronate. UDP-N-acetyl-alpha-D-glucosamine + 2 NAD+ + H2O <=> UDP-N-acetyl-2-amino-2-deoxy-D-glucuronate + 2 NADH + 2 H+ (R00421, EC 1.1.1.136). Catalysed by UDP-N-acetyl-D-glucosamine dehydrogenase: Back11_63530.
(2) UDP-N-acetyl-2-amino-2-deoxy-D-glucuronate => UDP-2-acetamido-2-deoxy-alpha-D-ribo-hex-3-uluronate. UDP-N-acetyl-2-amino-2-deoxy-D-glucuronate + NAD+ <=> UDP-2-acetamido-2-deoxy-alpha-D-ribo-hex-3-uluronate + NADH + H+ (R10140, EC 1.1.1.335). Catalysed by UDP-N-acetyl-2-amino-2-deoxyglucuronate dehydrogenase: Back11_15410, Back11_63550.
(3) UDP-2-acetamido-2-deoxy-alpha-D-ribo-hex-3-uluronate => UDP-2-acetamido-3-amino-2,3-dideoxy-alpha-D-glucuronate. Reaction R10141. No gene is listed for this step.
(4) UDP-2-acetamido-3-amino-2,3-dideoxy-alpha-D-glucuronate => UDP-2,3-diacetamido-2,3-dideoxy-alpha-D-glucuronate. Acetyl-CoA + UDP-2-acetamido-3-amino-2,3-dideoxy-alpha-D-glucuronate <=> CoA + UDP-2,3-diacetamido-2,3-dideoxy-alpha-D-glucuronate (R10100, EC 2.3.1.201). Catalysed by UDP-2-acetamido-3-amino-2,3-dideoxy-glucuronate N-acetyltransferase: Back11_52560.
(5) UDP-2,3-diacetamido-2,3-dideoxy-alpha-D-glucuronate => UDP-2,3-diacetamido-2,3-dideoxy-alpha-D-mannuronate. Reaction R09600. No gene is listed for this step.

Further reactions
UDP-N-acetyl-alpha-D-glucosamine => UDP-2-acetamido-2,6-dideoxy-beta-L-arabino-hexos-4-ulose. UDP-N-acetyl-alpha-D-glucosamine <=> UDP-2-acetamido-2,6-dideoxy-beta-L-arabino-hexos-4-ulose + H2O (R09697, EC 4.2.1.115). Catalysed by UDP-N-acetylglucosamine 4,6-dehydratase: Back11_00450.
UDP-glucose => UDP-glucuronate. UDP-glucose + H2O + 2 NAD+ <=> UDP-glucuronate + 2 NADH + 2 H+ (R00286, EC 1.1.1.22). Catalysed by UDPglucose 6-dehydrogenase: tuaD_1 (Back11_09180), Back11_24350, tuaD_2 (Back11_31670), Back11_31850, Back11_43200.
CDP-glucose => CDP-4-dehydro-6-deoxy-D-glucose. CDP-glucose <=> CDP-4-dehydro-6-deoxy-D-glucose + H2O (R02426, EC 4.2.1.45). Catalysed by CDP-glucose 4,6-dehydratase: rfbG (Back11_22860).
CDP-3,6-dideoxy-D-glucose <=> CDP-3,6-dideoxy-D-mannose (R04266, EC 5.1.3.10). Catalysed by CDP-paratose 2-epimerase: Back11_31800.
GDP-4-dehydro-6-deoxy-D-mannose => GDP-4-amino-4,6-dideoxy-alpha-D-mannose. GDP-4-amino-4,6-dideoxy-alpha-D-mannose + 2-Oxoglutarate <=> GDP-4-dehydro-6-deoxy-D-mannose + L-Glutamate (R10460, EC 2.6.1.102). Catalysed by perosamine synthetase: Back11_52550.
UDP-N-acetyl-alpha-D-glucosamine <=> UDP-N-acetyl-D-mannosamine (R00420, EC 5.1.3.14). Catalysed by UDP-N-acetylglucosamine 2-epimerase (non-hydrolysing): Back11_51890, Back11_00440.
D-Mannose 1-phosphate <=> GDP-mannose. GTP + D-Mannose 1-phosphate <=> Diphosphate + GDP-mannose (R00885, EC 2.7.7.13). Catalysed by mannose-1-phosphate guanylyltransferase: Back11_30610, manC (Back11_37070).
D-Glucose 1-phosphate <=> UDP-glucose. UTP + D-Glucose 1-phosphate <=> Diphosphate + UDP-glucose (R00289, EC 2.7.7.9). Catalysed by UTP--glucose-1-phosphate uridylyltransferase: gtaB_1 (Back11_09170), yngB (Back11_20870), Back11_31710, Back11_31730, gtaB_2 (Back11_40550), gtaB_3 (Back11_43300).
N-Acetyl-alpha-D-glucosamine 1-phosphate => UDP-N-acetyl-alpha-D-glucosamine. UTP + N-Acetyl-alpha-D-glucosamine 1-phosphate <=> Diphosphate + UDP-N-acetyl-alpha-D-glucosamine (R00416, EC 2.7.7.23). Catalysed by bifunctional UDP-N-acetylglucosamine pyrophosphorylase / glucosamine-1-phosphate N-acetyltransferase: glmU (Back11_46940).

Other genes on the map
galE (Back11_31550): UDP-glucose 4-epimerase GalE [K01784; EC 5.1.3.2]
Back11_63570: UDP-glucose 4-epimerase [K01784; EC 5.1.3.2]
Back11_09130: NAD-dependent epimerase [K08679; EC 5.1.3.6]
uge (Back11_40280): NAD-dependent epimerase [K08679; EC 5.1.3.6]
manA (Back11_61580): mannose-6-phosphate isomerase [K01809; EC 5.3.1.8]

Modules complete in this genome
dTDP-L-Rha biosynthesis, Glc-1P => dTDP-L-Rha (M00793)
